A KEGG organism pathway
Organism: Streptomyces lavendulae subsp. lavendulae (Prokaryotes > Bacteria > Actinomycetota > Streptomyces)
Derived from the reference map by orthology, which does not show that the pathway is active here.

Reaction sequence 1:
(1) Nitrate <=> Nitrite. Nitrite + Acceptor + H2O <=> Nitrate + Reduced acceptor (R00798, EC 1.7.99.-). Catalysed by assimilatory nitrate reductase electron transfer subunit: nasD2 (SLAV_24990); assimilatory nitrate reductase catalytic subunit: nasC (SLAV_25070).
(2) Nitrite => Ammonia. Ammonia + 3 NAD+ + 2 H2O <=> Nitrite + 3 NADH + 3 H+ (R00787, EC 1.7.1.15). Catalysed by nitrite reductase (NADH) large subunit: nasD1 (SLAV_24985); nitrite reductase (NADH) small subunit: nirD (SLAV_24980).

Further reactions:
- Ammonia => L-Glutamine. ATP + L-Glutamate + Ammonia <=> ADP + Orthophosphate + L-Glutamine (R00253, EC 6.3.1.2). Catalysed by glutamine synthetase: glnA1 (SLAV_26020), glnII (SLAV_26170), glnA2 (SLAV_26260), glnA3 (SLAV_29440).
- L-Glutamate <=> Ammonia. L-Glutamate + NAD+ + H2O <=> 2-Oxoglutarate + Ammonia + NADH + H+ (R00243, EC 1.4.1.2). Catalysed by glutamate dehydrogenase: gdhB2 (SLAV_23055).
- L-Glutamate <=> Ammonia. L-Glutamate + NADP+ + H2O <=> 2-Oxoglutarate + Ammonia + NADPH + H+ (R00248, EC 1.4.1.13, 1.4.1.4). Catalysed by glutamate dehydrogenase (NADP+): gdhA (SLAV_40055); glutamate synthase (NADPH) large chain: gltB3 (SLAV_27125); glutamate synthase (NADPH) small chain: gltB2 (SLAV_03525), gltB4 (SLAV_27130).
- L-Glutamine => L-Glutamate. 2 L-Glutamate + NADP+ <=> L-Glutamine + 2-Oxoglutarate + NADPH + H+ (R00114, EC 1.4.1.13). Catalysed by glutamate synthase (NADPH) large chain: gltB3; glutamate synthase (NADPH) small chain: gltB2, gltB4.
- CO2 => HCO3-. HCO3- + H+ <=> CO2 + H2O (R10092, EC 4.2.1.1). Catalysed by carbonic anhydrase: cynT1 (SLAV_03775), mtcA1 (SLAV_03855), cynT2 (SLAV_20675), mtcA2 (SLAV_26770), mtcA3 (SLAV_34120).
- HCO3- + Cyanate => Carbamate. Cyanate + H+ + HCO3- <=> CO2 + Carbamate (R03546, EC 4.2.1.104). Catalysed by cyanate lyase: cynS (SLAV_03770).
- 2-Nitropropane => Nitrite. Ethylnitronate + Oxygen + Reduced FMN <=> Acetaldehyde + Nitrite + FMN + H2O (R00025, EC 1.13.12.16). Catalysed by nitronate monooxygenase: SLAV_24785.

Other genes on the map:
- narK (SLAV_23185): Nitrate/nitrite transporter NarK [K02575]

This pathway is Nitrogen metabolism - Streptomyces lavendulae subsp. lavendulae.
KEGG pathway slx00910
Class: Metabolism > Energy metabolism

The biological process of the nitrogen cycle is a complex interplay among different microorganisms catalyzing different reactions, where nitrogen is found in various oxidation states ranging from +5 in nitrate to -3 in ammonia. The core nitrogen cycle involves four reduction pathways and two oxidation pathways. Nitrogen fixation is the process of reducing atmospheric molecular nitrogen to ammonia, a biologically useful reduced form incorporated into amino acids and other vital compounds. The ability of fixing atmospheric nitrogen by the nitrogenase enzyme complex is present in restricted prokaryotes (diazotrophs). The other reduction pathways are assimilatory nitrate reduction and dissimilatory nitrate reduction both for conversion to ammonia, and denitrification. Denitrification is a respiration in which nitrate or nitrite is reduced as a terminal electron acceptor under low oxygen or anoxic conditions, producing gaseous nitrogen compounds (N2, NO and N2O) to the atmosphere. The two oxidation pathways are nitrification and anaerobic ammonium oxidation (anammox). Nitrification is the oxidation of ammonia (NH3) with oxygen into nitrite followed by the oxidation of nitrite into nitrate. The first step is performed by ammonia-oxidizing microorganisms (e.g., Nitrosomonas and Nitrosococcus) and the second step by nitrite-oxidizing microorganisms (e.g., Nitrobacter). Anammox is a biochemical process of oxidizing ammonium (NH4+) into dinitrogen gas (N2) using nitrite as an electron acceptor. It occurs in the anammoxosome, a membrane bound compartment inside the cytoplasm, of anammox bacteria (e.g., Planctomycetes).
